2796361.3 (emmamglass/ProbioticsAndWomensHealth): Fluorobenzoate degradation
Organism: Kingella bonacorsii
7 reactions and 2 genes.
The model file names no subsystems; reactions are grouped by the subsystem or pathway that their identifiers have in BiGG, VMH, KEGG or MetaCyc, so a group may be only a fragment of its pathway.
Gene identifiers with a prefix, such as xba:C7S18_18470, appear to be sequence matches in KEGG and can belong to other species.

- 5-Fluoromuconolactone + H2O ⇌ F- + 2 H+ + Maleylacetate in the cytosol. 5-fluoromuconolactone lactonohydrolase (EC 3.1.1.45), encoded by xba:C7S18_18470.
- 4-Fluoromuconolactone + H2O ⇌ 2 H+ + F- + Maleylacetate in the cytosol. 4-fluoromuconolactone lactonohydrolase (EC 3.1.1.45), encoded by xba:C7S18_18470.
- 4-Fluorobenzoate + NADH + O2 + H+ ⇌ 4-Fluorocyclohexadiene-cis,cis-1,2-diol-1-carboxylate + NAD in the cytosol. 4-fluorobenzoate,NADH:oxygen oxidoreductase (1,2-hydroxylating) (EC 1.14.12.10), encoded by dtm:BJL86_1203.
- 2-Fluorobenzoate + NADH + O2 + H+ ⇌ 2-Fluorocyclohexadiene-cis,cis-1,2-diol-1-carboxylate + NAD in the cytosol. 2-fluorobenzoate,NADH:oxygen oxidoreductase (1,2-hydroxylating) (EC 1.14.12.10), encoded by dtm:BJL86_1203.
- 3-Fluorobenzoate + NADH + O2 + H+ ⇌ 3-Fluorocyclohexadiene-cis,cis-1,2-diol-1-carboxylate + NAD in the cytosol. 3-fluorobenzoate,NADH:oxygen oxidoreductase (1,2-hydroxylating) (EC 1.14.12.10), encoded by dtm:BJL86_1203.
- NADH + O2 + H+ + 2-Fluorobenzoate ⇌ 6-Fluorocyclohexadiene-cis,cis-1,2-diol-1-carboxylate + NAD in the cytosol. 2-fluorobenzoate,NADH:oxygen oxidoreductase (1,2-hydroxylating) (EC 1.14.12.10), encoded by dtm:BJL86_1203.
- NADH + O2 + H+ + 3-Fluorobenzoate ⇌ 5-Fluorocyclohexadiene-cis,cis-1,2-diol-1-carboxylate + NAD in the cytosol. 3-fluorobenzoate,NADH:oxygen oxidoreductase (1,2-hydroxylating) (EC 1.14.12.10), encoded by dtm:BJL86_1203.

Genes: xba:C7S18_18470, dtm:BJL86_1203